A KEGG organism pathway
Organism: Flavobacterium faecale (Prokaryotes > Bacteria > Bacteroidota > Flavobacterium)
Genes are placed on KEGG's reference pathway by orthology. The organism may not use every step.

Reactions
  Succinate semialdehyde => Succinate. Succinate semialdehyde + NAD+ + H2O <=> Succinate + NADH + H+ (R00713, EC 1.2.1.16). Catalysed by succinate-semialdehyde dehydrogenase / glutarate-semialdehyde dehydrogenase: FFWV33_17865, FFWV33_09680, FFWV33_05975.
  Succinate semialdehyde => Succinate. Succinate semialdehyde + NADP+ + H2O <=> Succinate + NADPH + H+ (R00714, EC 1.2.1.16, 1.2.1.79). Catalysed by succinate-semialdehyde dehydrogenase / glutarate-semialdehyde dehydrogenase: FFWV33_17865, FFWV33_09680, FFWV33_05975.
  L-Glutamate <=> Ammonia + 2-Oxoglutarate. L-Glutamate + NADP+ + H2O <=> 2-Oxoglutarate + Ammonia + NADPH + H+ (R00248, EC 1.4.1.13, 1.4.1.4). Catalysed by glutamate dehydrogenase (NADP+): FFWV33_05325; glutamate synthase (NADPH) large chain: FFWV33_11700; glutamate synthase (NADPH) small chain: gltD (FFWV33_11695).
  L-Glutamine + 2-Oxoglutarate => L-Glutamate. 2 L-Glutamate + NADP+ <=> L-Glutamine + 2-Oxoglutarate + NADPH + H+ (R00114, EC 1.4.1.13). Catalysed by glutamate synthase (NADPH) large chain: FFWV33_11700; glutamate synthase (NADPH) small chain: gltD.
  L-Glutamate => L-Glutamine. ATP + L-Glutamate + Ammonia <=> ADP + Orthophosphate + L-Glutamine (R00253, EC 6.3.1.2). Catalysed by glutamine synthetase: FFWV33_18875, FFWV33_18880.
  L-Glutamine => Ammonia + L-Glutamate. L-Glutamine + H2O <=> L-Glutamate + Ammonia (R00256, EC 3.5.1.2, 6.3.5.5). Catalysed by glutaminase: FFWV33_02165; carbamoyl-phosphate synthase large subunit: FFWV33_10560; carbamoyl-phosphate synthase small subunit: FFWV33_07620.
  L-Glutamine => Carbamoyl phosphate. 2 ATP + L-Glutamine + HCO3- + H2O <=> 2 ADP + Orthophosphate + L-Glutamate + Carbamoyl phosphate (R00575, EC 6.3.5.5). Catalysed by carbamoyl-phosphate synthase large subunit: FFWV33_10560; carbamoyl-phosphate synthase small subunit: FFWV33_07620.
  2-Oxoglutaramate => 2-Oxoglutarate. 2-Oxoglutaramate + H2O <=> 2-Oxoglutarate + Ammonia (R00269, EC 3.5.1.3). Catalysed by omega-amidase: FFWV33_05830.
  L-Glutamine => D-Glucosamine 6-phosphate. L-Glutamine + D-Fructose 6-phosphate <=> L-Glutamate + D-Glucosamine 6-phosphate (R00768, EC 2.6.1.16). Catalysed by glutamine---fructose-6-phosphate transaminase (isomerizing): FFWV33_03390, FFWV33_16780.
  L-Glutamine => 5-Phosphoribosylamine. 5-Phosphoribosylamine + Diphosphate + L-Glutamate <=> L-Glutamine + 5-Phospho-alpha-D-ribose 1-diphosphate + H2O (R01072, EC 2.4.2.14). Catalysed by amidophosphoribosyltransferase: FFWV33_05490.
  (S)-1-Pyrroline-5-carboxylate <=> L-Glutamate. (S)-1-Pyrroline-5-carboxylate + NAD+ + 2 H2O <=> L-Glutamate + NADH + H+ (R00707, EC 1.2.1.88). Catalysed by 1-pyrroline-5-carboxylate dehydrogenase: FFWV33_01315.
  (S)-1-Pyrroline-5-carboxylate <=> L-Glutamate. (S)-1-Pyrroline-5-carboxylate + NADP+ + 2 H2O <=> L-Glutamate + NADPH + H+ (R00708, EC 1.2.1.88). Catalysed by 1-pyrroline-5-carboxylate dehydrogenase: FFWV33_01315.
  Pyruvate => L-Alanine. L-Alanine + NAD+ + H2O <=> Pyruvate + Ammonia + NADH + H+ (R00396, EC 1.4.1.1). Catalysed by alanine dehydrogenase: FFWV33_13650, FFWV33_13675.
  2-Oxosuccinamate => Oxaloacetate. 2-Oxosuccinamate + H2O <=> Oxaloacetate + Ammonia (R00348, EC 3.5.1.3). Catalysed by omega-amidase: FFWV33_05830.
  L-Aspartate <=> Oxaloacetate. L-Aspartate + 2-Oxoglutarate <=> Oxaloacetate + L-Glutamate (R00355, EC 2.6.1.1). Catalysed by aspartate aminotransferase: FFWV33_11620, FFWV33_01330.
  L-Aspartate => Oxaloacetate. L-Aspartate + H2O + Oxygen <=> Oxaloacetate + Ammonia + Hydrogen peroxide (R00357, EC 1.4.3.16). Catalysed by L-aspartate oxidase: FFWV33_00360.
  L-Asparagine => L-Aspartate. L-Asparagine + H2O <=> L-Aspartate + Ammonia (R00485, EC 3.5.1.1). Catalysed by L-asparaginase: FFWV33_02875.
  L-Aspartate <=> D-Aspartate (R00491, EC 5.1.1.13). Catalysed by aspartate racemase: FFWV33_03975.
  L-Aspartate <=> L-Asparagine. ATP + L-Aspartate + L-Glutamine + H2O <=> AMP + Diphosphate + L-Asparagine + L-Glutamate (R00578, EC 6.3.5.4). Catalysed by asparagine synthase (glutamine-hydrolysing): FFWV33_08500.
  L-Aspartate => N6-(1,2-Dicarboxyethyl)-AMP. GTP + IMP + L-Aspartate <=> GDP + Orthophosphate + N6-(1,2-Dicarboxyethyl)-AMP (R01135, EC 6.3.4.4). Catalysed by adenylosuccinate synthase: FFWV33_09130.
  N6-(1,2-Dicarboxyethyl)-AMP => Fumarate. N6-(1,2-Dicarboxyethyl)-AMP <=> Fumarate + AMP (R01083, EC 4.3.2.2). Catalysed by adenylosuccinate lyase: FFWV33_09380.
  L-Aspartate => N-Carbamoyl-L-aspartate. Carbamoyl phosphate + L-Aspartate <=> Orthophosphate + N-Carbamoyl-L-aspartate (R01397, EC 2.1.3.2). Catalysed by aspartate carbamoyltransferase catalytic subunit: FFWV33_11075.
  L-Aspartate => N-(L-Arginino)succinate. ATP + L-Citrulline + L-Aspartate <=> AMP + Diphosphate + N-(L-Arginino)succinate (R01954, EC 6.3.4.5). Catalysed by argininosuccinate synthase: FFWV33_11010.
  N-(L-Arginino)succinate => Fumarate. N-(L-Arginino)succinate <=> Fumarate + L-Arginine (R01086, EC 4.3.2.1). Catalysed by argininosuccinate lyase: FFWV33_10955.

Name of this pathway: Alanine, aspartate and glutamate metabolism - Flavobacterium faecale
KEGG pathway ffa00250
Class: Metabolism > Amino acid metabolism
